Protein homeostasis > proteolysis > cysteine-type peptidase activities > C2-class calcium-activated protease (Phytocalpain)
Musa acuminata, MapMan bin assignment (PLAZA 5.0)

Identifier: 19.4.1.2
Parent bin: Protein homeostasis > proteolysis > cysteine-type peptidase activities

Genes assigned to this bin (1):
- Ma06_g10860
